Pathway: Oxidative phosphorylation - Propionibacterium australiense
KEGG pathway paus00190
Organism: Propionibacterium australiense (Prokaryotes > Bacteria > Actinomycetota > Propionibacterium)
The steps and any description are KEGG's general ones. This genome's genes are matched to them by orthology.
Class: Metabolism > Energy metabolism

Reactions
- Succinate + Quinone => Fumarate + Hydroquinone. Quinone + Succinate <=> Hydroquinone + Fumarate (R02164, EC 1.3.5.1). Catalysed by succinate dehydrogenase flavoprotein subunit: frdA (NCTC13651_01451); succinate dehydrogenase iron-sulfur subunit: frdB (NCTC13651_01450); succinate dehydrogenase cytochrome b subunit: NCTC13651_01452.
- Ubiquinone + NADH + H+ => Ubiquinol + NAD+. Ubiquinone + NADH + H+ + 4 H+ <=> Ubiquinol + NAD+ + 4 H+ (R11945, EC 7.1.1.2). Catalysed by NADH-quinone oxidoreductase subunit A: ndhC (NCTC13651_02000); NADH-quinone oxidoreductase subunit B: nqo6 (NCTC13651_01999); NADH-quinone oxidoreductase subunit C: nuoC (NCTC13651_01998); NADH-quinone oxidoreductase subunit D: nqo4 (NCTC13651_01997); NADH-quinone oxidoreductase subunit E: nuoE_1 (NCTC13651_01749), nuoE_2 (NCTC13651_01996); NADH-quinone oxidoreductase subunit F: nqo1_1 (NCTC13651_01750), nqo1_2 (NCTC13651_01995); NADH-quinone oxidoreductase subunit G: nqo3 (NCTC13651_01994); NADH-quinone oxidoreductase subunit H: nuoH (NCTC13651_01993); NADH-quinone oxidoreductase subunit I: nqo9 (NCTC13651_01992); NADH-quinone oxidoreductase subunit J: nuoJ (NCTC13651_01991); NADH-quinone oxidoreductase subunit K: nuoK (NCTC13651_01990); NADH-quinone oxidoreductase subunit L: nuoL (NCTC13651_01989); NADH-quinone oxidoreductase subunit M: nuoM (NCTC13651_01988); NADH-quinone oxidoreductase subunit N: nuoN (NCTC13651_01987).

Other genes on the map
- cydA (NCTC13651_00010): cytochrome bd ubiquinol oxidase subunit I [K00425; EC 7.1.1.7]
- cydB (NCTC13651_00009): cytochrome bd ubiquinol oxidase subunit II [K00426; EC 7.1.1.7]
- ppk (NCTC13651_02136): polyphosphate kinase [K00937; EC 2.7.4.1]
- ppa (NCTC13651_00503): inorganic pyrophosphatase [K01507; EC 3.6.1.1]
- atpB (NCTC13651_01183): F-type H+-transporting ATPase subunit a [K02108]
- atpF (NCTC13651_01185): F-type H+-transporting ATPase subunit b [K02109]
- atpE (NCTC13651_01184): F-type H+-transporting ATPase subunit c [K02110]
- atpA (NCTC13651_01187): F-type H+/Na+-transporting ATPase subunit alpha [K02111; EC 7.1.2.2, 7.2.2.1]
- atpD (NCTC13651_01189): F-type H+/Na+-transporting ATPase subunit beta [K02112; EC 7.1.2.2, 7.2.2.1]
- atpFH (NCTC13651_01186): F-type H+-transporting ATPase subunit delta [K02113]
- atpC (NCTC13651_01190): F-type H+-transporting ATPase subunit epsilon [K02114]
- atpG (NCTC13651_01188): F-type H+-transporting ATPase subunit gamma [K02115]
- ppaX (NCTC13651_02586): pyrophosphatase PpaX [K06019; EC 3.6.1.1]

Modules complete in this genome
- NADH:quinone oxidoreductase, prokaryotes (M00144)
- F-type ATPase, prokaryotes and chloroplasts (M00157)
